Organism: Pseudomonas syringae pv. coryli. Proteins placed by automatic annotation (unreviewed entries).

Sub-pathway: formate from formaldehyde (glutathione route)
Step 1 of 3: S-(hydroxymethyl)glutathione synthase (EC 4.4.1.22). Genes: gfa (ALO75_02836, A0A0P9QYL9)
  S-(hydroxymethyl)glutathione = glutathione + formaldehyde [RHEA:22488]

Pathway: formaldehyde degradation (one-carbon metabolism) in Pseudomonas syringae pv. coryli.
